Organism: Nonomuraea deserti. Proteins placed by automatic annotation (unreviewed entries).

Member. Genes: E1292_28670 (A0A4R4VAH8)
  a CDP-1,2-diacyl-sn-glycerol + 1D-myo-inositol 3-phosphate = a 1,2-diacyl-sn-glycero-3-phospho-(1D-myo-inositol-3-phosphate) + CMP + H(+) [RHEA:60504]
  1,2-di-(9Z-octadecenoyl)-sn-glycero-3-cytidine-5'-diphosphate + 1D-myo-inositol 3-phosphate = 1,2-di-(9Z-octadecenoyl)-sn-glycero-3-phospho-(1D-myo-inositol-3-phosphate) + CMP + H(+) [RHEA:61216]

Pathway: phosphatidylinositol phosphate biosynthesis (phospholipid metabolism) in Nonomuraea deserti.
